XMP biosynthesis via salvage pathway in Liquorilactobacillus nagelii

Class: Purine metabolism. Proteins placed by automatic annotation (unreviewed entries).

Sub-pathway: XMP from xanthine
Step 1 of 1: xanthine phosphoribosyltransferase (EC 2.4.2.22). Genes: xpt (BSQ50_01520, A0A3Q8CZV8)
  XMP + diphosphate = xanthine + 5-phospho-alpha-D-ribose 1-diphosphate [RHEA:10800]
